Nitrogen metabolism - Dermatophagoides pteronyssinus (European house dust mite)
KEGG pathway dpte00910
Organism: Dermatophagoides pteronyssinus (European house dust mite) (Eukaryotes > Animals > other Arthropods > Chelicerates)
Genes are placed on KEGG's reference pathway by orthology. The organism may not use every step.
Class: Metabolism > Energy metabolism

The biological process of the nitrogen cycle is a complex interplay among different microorganisms catalyzing different reactions, where nitrogen is found in various oxidation states ranging from +5 in nitrate to -3 in ammonia. The core nitrogen cycle involves four reduction pathways and two oxidation pathways. Nitrogen fixation is the process of reducing atmospheric molecular nitrogen to ammonia, a biologically useful reduced form incorporated into amino acids and other vital compounds. The ability of fixing atmospheric nitrogen by the nitrogenase enzyme complex is present in restricted prokaryotes (diazotrophs). The other reduction pathways are assimilatory nitrate reduction and dissimilatory nitrate reduction both for conversion to ammonia, and denitrification. Denitrification is a respiration in which nitrate or nitrite is reduced as a terminal electron acceptor under low oxygen or anoxic conditions, producing gaseous nitrogen compounds (N2, NO and N2O) to the atmosphere. The two oxidation pathways are nitrification and anaerobic ammonium oxidation (anammox). Nitrification is the oxidation of ammonia (NH3) with oxygen into nitrite followed by the oxidation of nitrite into nitrate. The first step is performed by ammonia-oxidizing microorganisms (e.g., Nitrosomonas and Nitrosococcus) and the second step by nitrite-oxidizing microorganisms (e.g., Nitrobacter). Anammox is a biochemical process of oxidizing ammonium (NH4+) into dinitrogen gas (N2) using nitrite as an electron acceptor. It occurs in the anammoxosome, a membrane bound compartment inside the cytoplasm, of anammox bacteria (e.g., Planctomycetes).

Reactions
* Ammonia => L-Glutamine. ATP + L-Glutamate + Ammonia <=> ADP + Orthophosphate + L-Glutamine (R00253, EC 6.3.1.2). Catalysed by glutamine synthetase: 113790525, 113796265, 113798128, 113798147.
* L-Glutamate <=> Ammonia. L-Glutamate + NAD+ + H2O <=> 2-Oxoglutarate + Ammonia + NADH + H+ (R00243, EC 1.4.1.3). Catalysed by glutamate dehydrogenase (NAD(P)+): Gdh (113796431).
* L-Glutamate <=> Ammonia. L-Glutamate + NADP+ + H2O <=> 2-Oxoglutarate + Ammonia + NADPH + H+ (R00248, EC 1.4.1.3). Catalysed by glutamate dehydrogenase (NAD(P)+): Gdh.
* L-Glutamine => L-Glutamate. 2 L-Glutamate + NAD+ <=> L-Glutamine + 2-Oxoglutarate + NADH + H+ (R00093, EC 1.4.1.14). Catalysed by glutamate synthase (NADH): 113798827.
* CO2 => HCO3-. HCO3- + H+ <=> CO2 + H2O (R10092, EC 4.2.1.1). Catalysed by carbonic anhydrase: 113797297, 113798484, 113799195, 113799674, 113799758; carbonic anhydrase 2: 113789526.
* HCO3- + Cyanate => Carbamate. Cyanate + H+ + HCO3- <=> CO2 + Carbamate (R03546, EC 4.2.1.104). Catalysed by cyanate lyase: 113798427.
